Organism: Trochodendron aralioides
Source: MapMan bin assignment (PLAZA 5.0)

Genes assigned to this bin (2):
- TAR381G0736
- TAR628G0862

MapMan bin: Protein modification > phosphorylation > bifunctional protein kinase and mRNA endoribonuclease (IRE)
Identifier: 18.4.12
Parent bin: Protein modification > phosphorylation
